Cxcr2
Organism: Rattus norvegicus (translated from human by orthology)
Modification: phosphorylation
Evidence: text mining, prediction, high-throughput screens or automatic expansion of pathway diagrams; not curated as such by hand; the effect may be indirect
Protein name: C-X-C chemokine receptor type 2

Proteins and sites reported downstream:
- Gria1: Ser863 [REACH; PMID 20202754]
- Gsk3b: Ser9 [REACH; PMID 29665837]
- Tp53: Ser15 [REACH; PMID 33161156]